MapMan bin: Chromatin organisation > post-translational histone modification > histone phosphorylation
Species: Lupinus albus
Database: MapMan bin assignment (PLAZA 5.0)
Identifier: 12.3.5
Parent bin: Chromatin organisation > post-translational histone modification
Child terms with annotated genes: Chromatin organisation > post-translational histone modification > histone phosphorylation > protein kinase (AURORA) (4); Chromatin organisation > post-translational histone modification > histone phosphorylation > protein kinase (MLK) (8); Chromatin organisation > post-translational histone modification > histone phosphorylation > protein kinase (Haspin) (1)

Chromatin organisation > post-translational histone modification > histone phosphorylation > protein kinase (AURORA) (4):
- Lalb_Chr02g0156251
- Lalb_Chr23g0269761
- Lalb_Chr12g0208421
- Lalb_Chr11g0064591

Chromatin organisation > post-translational histone modification > histone phosphorylation > protein kinase (MLK) (8):
Lalb_Chr25g0280131, Lalb_Chr01g0013151, Lalb_Chr23g0269681, Lalb_Chr14g0362521, Lalb_Chr21g0307481, Lalb_Chr22g0359211, Lalb_Chr02g0144161, Lalb_Chr14g0364471

Chromatin organisation > post-translational histone modification > histone phosphorylation > protein kinase (Haspin) (1):
- Lalb_Chr18g0046191
